Glycolysis in Penicillium oxalicum 114-2

Class: Carbohydrate degradation. Proteins placed by automatic annotation (unreviewed entries).

Sub-pathway: D-glyceraldehyde 3-phosphate and glycerone phosphate from D-glucose
Step 1 of 4: hexokinase (EC 2.7.1.1); glucokinase (EC 2.7.1.2). Genes: PDE_03526 (S7ZD57)
  D-glucose + ATP = D-glucose 6-phosphate + ADP + H(+) [RHEA:17825]
  a D-hexose + ATP = a D-hexose 6-phosphate + ADP + H(+) [RHEA:22740]
  D-fructose + ATP = D-fructose 6-phosphate + ADP + H(+) [RHEA:16125]
Step 1 of 4: hexokinase (EC 2.7.1.1). Genes: PDE_03592 (S7ZIY2)
  a D-hexose + ATP = a D-hexose 6-phosphate + ADP + H(+) [RHEA:22740]
  D-fructose + ATP = D-fructose 6-phosphate + ADP + H(+) [RHEA:16125]
Step 2 of 4: glucose-6-phosphate isomerase (EC 5.3.1.9). Genes: pgi (PDE_03736, S7ZDR5)
  alpha-D-glucose 6-phosphate = beta-D-fructose 6-phosphate [RHEA:11816]
Step 3 of 4: 6-phosphofructokinase (EC 2.7.1.11). Genes: PDE_01271 (S7Z734)
  beta-D-fructose 6-phosphate + ATP = beta-D-fructose 1,6-bisphosphate + ADP + H(+) [RHEA:16109]
Step 4 of 4: fructose-bisphosphate aldolase (EC 4.1.2.13). Genes: PDE_07268 (S8B0L4), PDE_04802 (S8B5L5)
  beta-D-fructose 1,6-bisphosphate = D-glyceraldehyde 3-phosphate + dihydroxyacetone phosphate [RHEA:14729]

Sub-pathway: D-glyceraldehyde 3-phosphate from glycerone phosphate
Step 1 of 1: triose-phosphate isomerase (EC 5.3.1.1). Genes: PDE_07330 (S7ZNY0), PDE_03074 (S8AQ99)
  D-glyceraldehyde 3-phosphate = dihydroxyacetone phosphate [RHEA:18585]

Sub-pathway: pyruvate from D-glyceraldehyde 3-phosphate
Step 1 of 5: glyceraldehyde-3-phosphate dehydrogenase (NAD(P)(+)) (phosphorylating) (EC 1.2.1.59). Genes: PDE_04588 (S8AU10)
  D-glyceraldehyde 3-phosphate + phosphate + NADP(+) = (2R)-3-phospho-glyceroyl phosphate + NADPH + H(+) [RHEA:10296]
Step 1 of 5: glyceraldehyde-3-phosphate dehydrogenase (phosphorylating) (EC 1.2.1.12); glyceraldehyde-3-phosphate dehydrogenase (NAD(P)(+)) (phosphorylating) (EC 1.2.1.59). Genes: PDE_09952 (S8BIB3)
  D-glyceraldehyde 3-phosphate + phosphate + NAD(+) = (2R)-3-phospho-glyceroyl phosphate + NADH + H(+) [RHEA:10300]
Step 3 of 5: phosphoglycerate mutase (2,3-diphosphoglycerate-dependent) (EC 5.4.2.11); phosphoglycerate mutase (2,3-diphosphoglycerate-independent) (EC 5.4.2.12). Genes: PDE_04961 (S7ZMU7)
  (2R)-2-phosphoglycerate = (2R)-3-phosphoglycerate [RHEA:15901]
Step 4 of 5: phosphopyruvate hydratase (EC 4.2.1.11). Genes: PDE_02546 (S8ANW2)
  (2R)-2-phosphoglycerate = phosphoenolpyruvate + H2O [RHEA:10164]
Step 5 of 5: pyruvate kinase (EC 2.7.1.40). Genes: PDE_05188 (S8AVG3)
  pyruvate + ATP = phosphoenolpyruvate + ADP + H(+) [RHEA:18157]

Not placed at a step:
Other members. Genes: PDE_03370 (S7ZDS6), PDE_08226 (S7ZS78), PDE_09139 (S7ZTY3), PDE_00878 (S8AVP1), PDE_01248 (S8AWQ8), PDE_07688 (S8B1N2)
